Pyrimidine metabolism in Lentibacillus persicus DSM 22530
Subsystem of EMBL GEMs Lentibacillus persicus DSM 22530, a genome-scale metabolic model of Lentibacillus persicus DSM 22530. It holds 4 reactions and 3 genes.
The model file names no subsystems; reactions are grouped by the subsystem or pathway that their identifiers have in BiGG, VMH, KEGG or MetaCyc, so a group may be only a fragment of its pathway.

1. DCMP deaminase, EC 3.5.4.12
   DCMP + H+ + H2O <=> DUMP + Ammonium  (cytosol)
   Genes: WP_090081264.1

2. Pyrimidine-nucleoside phosphorylase (cytosine), EC 2.4.2.2
   Cytosine + Alpha-D-Ribose 1-phosphate => Cytidine + Phosphate  (cytosol)
   Genes: WP_090080723.1

3. ITP:cytidine 5'-phosphotransferase, EC 2.7.1.48
   Cytidine + ITP => CMP + H+ + IDP  (cytosol)
   Genes: WP_090081346.1

4. Uridine kinase (ITP:Uridine), EC 2.7.1.48
   ITP + Uridine => H+ + IDP + UMP  (cytosol)
   Genes: WP_090081346.1